Regulon: LOC_Os02g03960 targets (part 1 of 2)
Species: Oryza sativa Japonica Group
Database: PlantRegMap

Genes with the motif in their promoter (2487):
LOC_Os10g17780, LOC_Os01g22870, LOC_Os02g04750, LOC_Os01g36570, LOC_Os03g35350, LOC_Os08g40960, LOC_Os02g34070, LOC_Os06g33110, LOC_Os03g06210, LOC_Os01g27000, LOC_Os12g25120, LOC_Os12g07850, LOC_Os05g04530, LOC_Os10g23204, LOC_Os02g43720, LOC_Os01g22090, LOC_Os02g19080, LOC_Os05g02030, LOC_Os08g34970, LOC_Os07g32590, LOC_Os02g32790, LOC_Os03g29360, LOC_Os02g41880, LOC_Os02g56500, LOC_Os05g32320,
LOC_Os01g02240, LOC_Os07g27570, LOC_Os01g67320, LOC_Os03g56600, LOC_Os04g49050, LOC_Os09g15890, LOC_Os03g31740, LOC_Os03g20280, LOC_Os05g18730, LOC_Os12g07620, LOC_Os06g31780, LOC_Os08g04590, LOC_Os03g56330, LOC_Os04g50020, LOC_Os02g09660, LOC_Os11g30950, LOC_Os01g49890, LOC_Os06g46900, LOC_Os07g40404, LOC_Os10g02430, LOC_Os03g63540, LOC_Os12g39960, LOC_Os01g53420, LOC_Os03g38520, LOC_Os06g34450,
LOC_Os08g15460, LOC_Os08g01720, LOC_Os04g30320, LOC_Os10g41829, LOC_Os10g01420, LOC_Os08g39610, LOC_Os03g56290, LOC_Os06g13420, LOC_Os02g14660, LOC_Os11g06370, LOC_Os08g14300, LOC_Os01g10520, LOC_Os02g40270, LOC_Os07g10520, LOC_Os07g07560, LOC_Os08g03280, LOC_Os01g51190, LOC_Os11g29760, LOC_Os11g05790, LOC_Os05g03430, LOC_Os07g05480, LOC_Os01g64780, LOC_Os12g34970, LOC_Os01g51730, LOC_Os07g36100,
LOC_Os11g06930, LOC_Os04g16140, LOC_Os01g12180, LOC_Os03g47800, LOC_Os07g45480, LOC_Os08g22320, LOC_Os05g20100, LOC_Os03g43430, LOC_Os03g39407, LOC_Os05g24560, LOC_Os07g26710, LOC_Os03g55200, LOC_Os04g04180, LOC_Os05g48650, LOC_Os06g14040, LOC_Os10g25140, LOC_Os01g06310, LOC_Os10g39410, LOC_Os08g23280, LOC_Os08g26270, LOC_Os05g46780, LOC_Os10g36030, LOC_Os07g23980, LOC_Os04g25950, LOC_Os10g32010,
LOC_Os07g24480, LOC_Os04g44300, LOC_Os01g52240, LOC_Os10g28210, LOC_Os08g12820, LOC_Os11g11510, LOC_Os10g36900, LOC_Os01g66810, LOC_Os07g06750, LOC_Os12g03780, LOC_Os03g19059, LOC_Os05g41160, LOC_Os07g25820, LOC_Os02g34310, LOC_Os06g41630, LOC_Os08g09930, LOC_Os09g24330, LOC_Os06g04970, LOC_Os06g37770, LOC_Os11g07590, LOC_Os05g04070, LOC_Os09g32590, LOC_Os05g32310, LOC_Os12g06190, LOC_Os03g13770,
LOC_Os07g31960, LOC_Os02g09940, LOC_Os05g12140, LOC_Os08g36490, LOC_Os01g13330, LOC_Os08g44070, LOC_Os08g22852, LOC_Os03g58500, LOC_Os03g22370, LOC_Os02g35600, LOC_Os06g42824, LOC_Os02g42620, LOC_Os06g22060, LOC_Os04g34240, LOC_Os01g06890, LOC_Os11g39609, LOC_Os05g50850, LOC_Os12g02280, LOC_Os11g13580, LOC_Os09g13740, LOC_Os05g34890, LOC_Os07g10840, LOC_Os12g36520, LOC_Os12g06360, LOC_Os08g43220,
LOC_Os12g03822, LOC_Os09g01370, LOC_Os07g04740, LOC_Os06g14700, LOC_Os07g44560, LOC_Os09g19880, LOC_Os02g35720, LOC_Os06g44640, LOC_Os06g04580, LOC_Os05g45360, LOC_Os10g39720, LOC_Os04g43090, LOC_Os02g45410, LOC_Os09g07780, LOC_Os01g58410, LOC_Os12g02920, LOC_Os02g32280, LOC_Os06g10940, LOC_Os11g40770, LOC_Os08g10740, LOC_Os05g01960, LOC_Os04g41170, LOC_Os06g02610, LOC_Os01g13620, LOC_Os01g13285,
LOC_Os07g04990, LOC_Os07g34180, LOC_Os04g58160, LOC_Os12g24090, LOC_Os11g33380, LOC_Os08g05860, LOC_Os11g25600, LOC_Os05g07940, LOC_Os04g22130, LOC_Os07g40660, LOC_Os05g36100, LOC_Os03g41140, LOC_Os05g04760, LOC_Os12g03601, LOC_Os06g33130, LOC_Os08g06500, LOC_Os04g47140, LOC_Os09g20390, LOC_Os03g60390, LOC_Os05g18200, LOC_Os11g45420, LOC_Os04g41930, LOC_Os06g11520, LOC_Os12g07650, LOC_Os07g03970,
LOC_Os05g06060, LOC_Os02g05244, LOC_Os10g22030, LOC_Os04g18870, LOC_Os03g24090, LOC_Os05g16480, LOC_Os05g33520, LOC_Os03g19560, LOC_Os12g36970, LOC_Os05g27950, LOC_Os02g46390, LOC_Os09g23730, LOC_Os11g09418, LOC_Os02g13060, LOC_Os06g33620, LOC_Os03g20690, LOC_Os06g02420, LOC_Os03g54070, LOC_Os03g17570, LOC_Os04g32390, LOC_Os07g29300, LOC_Os11g19160, LOC_Os06g34460, LOC_Os09g19840, LOC_Os10g25502,
LOC_Os07g28644, LOC_Os08g01274, LOC_Os07g01590, LOC_Os05g04120, LOC_Os12g21950, LOC_Os01g64690, LOC_Os01g41220, LOC_Os02g04110, LOC_Os02g47370, LOC_Os02g33020, LOC_Os03g40320, LOC_Os08g04270, LOC_Os08g19240, LOC_Os02g32350, LOC_Os06g04780, LOC_Os01g09660, LOC_Os11g43000, LOC_Os03g38260, LOC_Os12g43730, LOC_Os12g24170, LOC_Os04g57890, LOC_Os09g08590, LOC_Os11g38200, LOC_Os02g51050, LOC_Os01g46810,
LOC_Os03g27160, LOC_Os12g06130, LOC_Os06g41030, LOC_Os04g34590, LOC_Os04g30290, LOC_Os06g47470, LOC_Os01g01440, LOC_Os03g09080, LOC_Os12g06335, LOC_Os03g38860, LOC_Os12g27994, LOC_Os09g10880, LOC_Os05g14980, LOC_Os07g07709, LOC_Os07g17380, LOC_Os02g56900, LOC_Os03g62360, LOC_Os02g44910, LOC_Os03g61600, LOC_Os11g08830, LOC_Os06g21090, LOC_Os08g36500, LOC_Os02g58250, LOC_Os11g20554, LOC_Os06g11400,
LOC_Os09g21110, LOC_Os07g38980, LOC_Os05g15400, LOC_Os02g47460, LOC_Os11g05400, LOC_Os06g01195, LOC_Os02g49690, LOC_Os07g46150, LOC_Os02g41490, LOC_Os07g02780, LOC_Os11g05680, LOC_Os11g24730, LOC_Os11g45809, LOC_Os02g28160, LOC_Os01g38720, LOC_Os04g58200, LOC_Os09g19960, LOC_Os12g23480, LOC_Os05g46090, LOC_Os10g05050, LOC_Os01g32150, LOC_Os10g20139, LOC_Os12g28370, LOC_Os01g09180, LOC_Os02g51910,
LOC_Os03g13540, LOC_Os11g37510, LOC_Os05g02300, LOC_Os11g29390, LOC_Os12g17810, LOC_Os01g05900, LOC_Os06g36160, LOC_Os11g40590, LOC_Os05g08090, LOC_Os12g01955, LOC_Os08g04390, LOC_Os03g64160, LOC_Os03g62550, LOC_Os07g29450, LOC_Os06g35420, LOC_Os07g10030, LOC_Os11g37560, LOC_Os04g30480, LOC_Os10g08474, LOC_Os03g53580, LOC_Os12g35270, LOC_Os11g04580, LOC_Os12g02430, LOC_Os06g10450, LOC_Os02g03330,
LOC_Os07g22960, LOC_Os04g32560, LOC_Os10g40920, LOC_Os11g17930, LOC_Os01g28000, LOC_Os08g18079, LOC_Os11g03990, LOC_Os05g42030, LOC_Os07g33988, LOC_Os12g01990, LOC_Os07g28350, LOC_Os03g19930, LOC_Os08g19150, LOC_Os05g38890, LOC_Os10g39434, LOC_Os05g25940, LOC_Os05g35080, LOC_Os11g02340, LOC_Os09g38020, LOC_Os08g23754, LOC_Os04g25784, LOC_Os01g60560, LOC_Os08g25270, LOC_Os04g39410, LOC_Os03g07720,
LOC_Os11g03180, LOC_Os06g29320, LOC_Os11g02350, LOC_Os09g11210, LOC_Os10g22680, LOC_Os08g07280, LOC_Os10g22290, LOC_Os01g22990, LOC_Os08g29360, LOC_Os01g53970, LOC_Os12g43540, LOC_Os03g39640, LOC_Os03g07050, LOC_Os02g13270, LOC_Os05g43140, LOC_Os06g17500, LOC_Os01g67940, LOC_Os01g15000, LOC_Os03g04320, LOC_Os06g19940, LOC_Os03g49820, LOC_Os05g50654, LOC_Os03g39720, LOC_Os04g40380, LOC_Os06g33520,
LOC_Os05g28190, LOC_Os01g51410, LOC_Os02g54930, LOC_Os08g36610, LOC_Os08g31380, LOC_Os10g38440, LOC_Os08g39190, LOC_Os02g02920, LOC_Os02g54690, LOC_Os04g14360, LOC_Os06g02430, LOC_Os07g49460, LOC_Os01g19780, LOC_Os02g07709, LOC_Os03g19860, LOC_Os04g30200, LOC_Os11g08980, LOC_Os05g05670, LOC_Os03g22060, LOC_Os04g45520, LOC_Os11g44310, LOC_Os05g25210, LOC_Os12g40800, LOC_Os10g14860, LOC_Os02g30530,
LOC_Os07g42910, LOC_Os11g47860, LOC_Os09g09530, LOC_Os05g48070, LOC_Os03g63520, LOC_Os05g30500, LOC_Os11g13630, LOC_Os10g19330, LOC_Os06g22390, LOC_Os01g35800, LOC_Os03g45730, LOC_Os11g01280, LOC_Os01g34614, LOC_Os01g18280, LOC_Os02g29090, LOC_Os04g55780, LOC_Os01g21780, LOC_Os01g67340, LOC_Os05g30160, LOC_Os10g36760, LOC_Os09g13450, LOC_Os02g58120, LOC_Os04g35050, LOC_Os10g32730, LOC_Os01g66330,
LOC_Os06g08650, LOC_Os08g32030, LOC_Os04g52510, LOC_Os04g40530, LOC_Os03g37250, LOC_Os03g05440, LOC_Os11g14030, LOC_Os07g02080, LOC_Os01g02470, LOC_Os03g01960, LOC_Os04g28260, LOC_Os12g01160, LOC_Os08g09490, LOC_Os08g38300, LOC_Os02g55940, LOC_Os02g30310, LOC_Os02g56070, LOC_Os12g12950, LOC_Os01g74100, LOC_Os10g29290, LOC_Os07g14700, LOC_Os04g54570, LOC_Os12g04490, LOC_Os10g16770, LOC_Os06g46540,
LOC_Os10g25320, LOC_Os02g37109, LOC_Os08g25590, LOC_Os09g20110, LOC_Os01g66570, LOC_Os07g31940, LOC_Os01g73800, LOC_Os12g30060, LOC_Os11g13830, LOC_Os04g36810, LOC_Os05g40750, LOC_Os08g30719, LOC_Os10g05610, LOC_Os01g47950, LOC_Os12g20440, LOC_Os11g39618, LOC_Os12g38890, LOC_Os10g40324, LOC_Os02g26820, LOC_Os04g47550, LOC_Os11g33100, LOC_Os07g12910, LOC_Os02g14290, LOC_Os09g35580, LOC_Os01g15640,
LOC_Os03g34020, LOC_Os12g44180, LOC_Os03g03490, LOC_Os06g28960, LOC_Os01g55770, LOC_Os02g54320, LOC_Os10g01320, LOC_Os04g24540, LOC_Os07g43830, LOC_Os07g20420, LOC_Os12g28659, LOC_Os11g09280, LOC_Os03g14160, LOC_Os01g36880, LOC_Os12g24130, LOC_Os06g09790, LOC_Os05g28760, LOC_Os06g14770, LOC_Os08g26620, LOC_Os11g34824, LOC_Os03g36660, LOC_Os08g43630, LOC_Os03g38284, LOC_Os06g47270, LOC_Os12g13174,
LOC_Os09g38130, LOC_Os03g60410, LOC_Os01g61530, LOC_Os01g13120, LOC_Os05g51119, LOC_Os12g10340, LOC_Os07g05700, LOC_Os04g53490, LOC_Os06g09679, LOC_Os03g06220, LOC_Os06g33370, LOC_Os02g46030, LOC_Os02g38430, LOC_Os05g05190, LOC_Os04g30230, LOC_Os08g10690, LOC_Os01g42800, LOC_Os03g10400, LOC_Os01g20700, LOC_Os10g16450, LOC_Os05g43910, LOC_Os01g40180, LOC_Os11g13934, LOC_Os08g19105, LOC_Os03g44590,
LOC_Os05g05900, LOC_Os06g41650, LOC_Os03g37900, LOC_Os12g08140, LOC_Os07g39990, LOC_Os02g14855, LOC_Os05g49684, LOC_Os04g51796, LOC_Os05g41300, LOC_Os05g29960, LOC_Os03g53090, LOC_Os07g06060, LOC_Os04g09350, LOC_Os06g39880, LOC_Os09g30474, LOC_Os02g37060, LOC_Os12g15900, LOC_Os08g30620, LOC_Os12g27350, LOC_Os05g32060, LOC_Os07g22350, LOC_Os07g44100, LOC_Os01g29390, LOC_Os04g22450, LOC_Os12g22780,
LOC_Os10g41480, LOC_Os08g03670, LOC_Os03g21490, LOC_Os08g37140, LOC_Os08g22250, LOC_Os10g33430, LOC_Os04g30110, LOC_Os04g31940, LOC_Os01g36060, LOC_Os05g49320, LOC_Os04g49420, LOC_Os01g24070, LOC_Os02g34220, LOC_Os08g38680, LOC_Os12g06830, LOC_Os02g17220, LOC_Os03g39780, LOC_Os05g41040, LOC_Os09g39260, LOC_Os02g10430, LOC_Os05g50250, LOC_Os02g31020, LOC_Os02g57150, LOC_Os01g45820, LOC_Os01g09290,
LOC_Os06g30710, LOC_Os01g21080, LOC_Os06g10330, LOC_Os06g06180, LOC_Os03g53230, LOC_Os08g19270, LOC_Os10g16790, LOC_Os06g03390, LOC_Os02g24354, LOC_Os06g21650, LOC_Os06g04460, LOC_Os10g22080, LOC_Os10g28540, LOC_Os09g07520, LOC_Os03g55850, LOC_Os01g60140, LOC_Os01g50180, LOC_Os11g07280, LOC_Os09g10750, LOC_Os06g30700, LOC_Os07g07820, LOC_Os03g44530, LOC_Os03g01410, LOC_Os09g16970, LOC_Os05g33320,
LOC_Os08g16255, LOC_Os11g36460, LOC_Os05g38740, ChrSy.fgenesh.gene.73, LOC_Os12g31320, LOC_Os02g05120, LOC_Os06g33140, LOC_Os07g07770, LOC_Os06g35574, LOC_Os07g25250, LOC_Os03g44850, LOC_Os01g39310, LOC_Os06g37530, LOC_Os02g19050, LOC_Os01g39960, LOC_Os03g54920, LOC_Os01g22720, LOC_Os10g40370, LOC_Os09g32560, LOC_Os03g19010, LOC_Os04g28880, LOC_Os10g07538, LOC_Os05g49860, LOC_Os12g37610, LOC_Os07g26350,
LOC_Os11g47494, LOC_Os03g46600, FBA1, LOC_Os06g43250, LOC_Os04g47960, LOC_Os10g30520, LOC_Os04g41630, LOC_Os12g04240, LOC_Os12g06330, LOC_Os09g02850, LOC_Os08g44000, LOC_Os01g31580, LOC_Os05g29735, LOC_Os01g31590, LOC_Os11g28150, LOC_Os05g06440, LOC_Os07g10340, LOC_Os05g38780, LOC_Os05g11000, LOC_Os06g07340, LOC_Os08g42610, LOC_Os05g02770, LOC_Os03g02890, LOC_Os05g35420, LOC_Os11g41160,
LOC_Os06g14280, LOC_Os05g03600, LOC_Os05g24030, LOC_Os03g01830, LOC_Os03g27880, LOC_Os08g14900, LOC_Os03g31870, LOC_Os01g27280, LOC_Os01g62945, LOC_Os01g71420, LOC_Os03g52010, LOC_Os02g12460, LOC_Os05g11220, LOC_Os06g43384, LOC_Os05g25520, LOC_Os11g05070, LOC_Os07g44570, LOC_Os01g16040, LOC_Os03g60360, LOC_Os07g08340, LOC_Os04g04020, LOC_Os09g26250, LOC_Os01g07810, LOC_Os05g10570, LOC_Os04g53470,
LOC_Os05g07750, LOC_Os06g35570, LOC_Os05g26954, LOC_Os12g36000, LOC_Os09g30340, LOC_Os08g41370, LOC_Os10g32680, LOC_Os09g19800, LOC_Os01g68970, LOC_Os01g59430, LOC_Os12g37990, LOC_Os06g20090, LOC_Os12g30180, LOC_Os03g60400, LOC_Os12g04160, LOC_Os12g32930, LOC_Os04g11830, LOC_Os01g45670, LOC_Os02g45940, LOC_Os07g10530, LOC_Os02g22290, LOC_Os02g27430, LOC_Os04g27950, LOC_Os12g41956, LOC_Os12g22284,
LOC_Os11g07940, LOC_Os07g07590, LOC_Os06g17290, LOC_Os02g02620, LOC_Os12g27680, LOC_Os10g37480, LOC_Os11g24120, LOC_Os01g41030, LOC_Os09g17170, LOC_Os03g60780, LOC_Os11g47320, LOC_Os08g03430, LOC_Os08g41100, LOC_Os08g01180, LOC_Os02g34560, LOC_Os05g04620, LOC_Os06g45840, LOC_Os11g14490, LOC_Os03g18190, LOC_Os10g32570, LOC_Os01g43390, LOC_Os06g06550, LOC_Os11g26630, LOC_Os02g35690, LOC_Os01g39030,
LOC_Os08g11290, LOC_Os04g08170, LOC_Os04g41010, LOC_Os06g07550, GA20OX3, LOC_Os02g30114, LOC_Os06g37130, LOC_Os01g02070, LOC_Os05g40590, LOC_Os07g10040, LOC_Os01g45070, LOC_Os08g36920, LOC_Os07g13600, LOC_Os05g02230, LOC_Os04g02820, LOC_Os06g29460, LOC_Os03g03600, LOC_Os05g49930, LOC_Os02g45590, LOC_Os03g25890, LOC_Os06g36220, LOC_Os01g22100, LOC_Os10g01164, LOC_Os02g16030, LOC_Os04g54990,
LOC_Os11g14020, LOC_Os08g17650, LOC_Os07g10870, LOC_Os01g63090, LOC_Os09g32988, LOC_Os05g11920, LOC_Os12g12880, LOC_Os06g43240, LOC_Os02g35530, LOC_Os10g28680, LOC_Os06g13620, LOC_Os11g36490, LOC_Os04g41580, LOC_Os05g18690, LOC_Os12g07860, LOC_Os08g14800, LOC_Os01g36440, LOC_Os07g19190, LOC_Os04g33220, LOC_Os11g04700, LOC_Os05g07930, LOC_Os05g28540, LOC_Os12g03150, LOC_Os09g02390, LOC_Os12g37620,
LOC_Os05g10510, LOC_Os04g14510, LOC_Os09g29239, LOC_Os03g57840, LOC_Os06g47830, LOC_Os11g01580, LOC_Os03g41940, LOC_Os03g05080, LOC_Os09g01210, LOC_Os03g44580, LOC_Os10g24110, LOC_Os05g25290, LOC_Os09g37590, LOC_Os07g10510, LOC_Os07g45730, LOC_Os12g18110, LOC_Os01g51460, LOC_Os06g18830, LOC_Os03g16709, LOC_Os07g07800, LOC_Os05g12094, LOC_Os04g46440, LOC_Os08g11360, LOC_Os12g35360, LOC_Os02g01220,
LOC_Os12g39810, LOC_Os06g12070, LOC_Os05g02610, LOC_Os02g32780, LOC_Os02g35660, LOC_Os03g63310, LOC_Os08g16630, LOC_Os02g58420, LOC_Os06g18100, LOC_Os02g44540, LOC_Os01g70060, LOC_Os09g23210, LOC_Os04g39864, LOC_Os01g64530, LOC_Os06g04190, LOC_Os06g18710, LOC_Os03g63770, LOC_Os05g51850, LOC_Os01g62710, LOC_Os09g28970, LOC_Os11g32859, LOC_Os01g60760, LOC_Os01g73880, LOC_Os03g14920, LOC_Os02g01510,
LOC_Os07g46710, LOC_Os05g51110, LOC_Os03g21940, LOC_Os05g05810, LOC_Os03g49730, LOC_Os04g06950, LOC_Os06g35990, LOC_Os06g03740, LOC_Os12g04680, LOC_Os03g56100, LOC_Os07g34950, LOC_Os08g41530, LOC_Os06g06100, LOC_Os08g07550, LOC_Os12g42200, LOC_Os10g30750, LOC_Os09g33670, LOC_Os02g34780, LOC_Os04g35240, LOC_Os07g48440, LOC_Os01g05630, LOC_Os01g71960, LOC_Os02g46810, LOC_Os02g52620, LOC_Os01g24420,
LOC_Os02g45840, LOC_Os01g25070, LOC_Os03g10420, LOC_Os06g06190, LOC_Os01g32400, LOC_Os10g30070, LOC_Os06g19780, LOC_Os03g24770, LOC_Os06g37790, LOC_Os01g39134, LOC_Os03g25840, LOC_Os11g43934, LOC_Os09g16330, LOC_Os03g13940, LOC_Os04g54090, LOC_Os01g28882, LOC_Os12g35680, LOC_Os07g39580, LOC_Os05g34120, LOC_Os12g38430, LOC_Os10g19904, LOC_Os07g05984, LOC_Os01g13890, LOC_Os08g42980, LOC_Os09g08280,
LOC_Os06g47330, LOC_Os11g05460, LOC_Os09g26240, LOC_Os01g21340, LOC_Os11g20190, LOC_Os05g39730, LOC_Os12g18990, LOC_Os12g37360, LOC_Os10g20690, LOC_Os01g64230, LOC_Os05g23420, LOC_Os01g68524, LOC_Os10g20470, LOC_Os01g12860, LOC_Os06g36930, LOC_Os01g56350, LOC_Os12g03720, LOC_Os01g15220, LOC_Os02g06420, LOC_Os11g38620, LOC_Os10g41070, LOC_Os04g55860, LOC_Os01g04660, LOC_Os09g24780, LOC_Os01g59900,
LOC_Os02g14230, LOC_Os04g54560, LOC_Os01g71720, LOC_Os05g51380, LOC_Os09g33900, LOC_Os07g08390, LOC_Os12g32810, LOC_Os12g43790, LOC_Os05g49120, LOC_Os12g42020, LOC_Os03g26430, LOC_Os08g11450, LOC_Os02g05880, LOC_Os09g11700, LOC_Os01g10230, LOC_Os01g07620, LOC_Os08g33120, LOC_Os12g28260, LOC_Os01g46940, LOC_Os12g38420, LOC_Os01g72660, LOC_Os09g20240, LOC_Os01g10640, LOC_Os05g50540, LOC_Os06g29590,
LOC_Os08g30560, LOC_Os02g38990, LOC_Os09g11690, LOC_Os10g29580, LOC_Os03g45350, LOC_Os04g45100, LOC_Os06g34540, LOC_Os03g42259, LOC_Os01g65670, LOC_Os01g65600, LOC_Os11g19290, LOC_Os08g24660, LOC_Os10g08980, LOC_Os05g06850, LOC_Os07g25420, LOC_Os08g09850, LOC_Os02g32960, LOC_Os07g12660, LOC_Os02g35790, LOC_Os04g07870, LOC_Os05g04130, LOC_Os01g09440, LOC_Os11g12340, LOC_Os12g13150, LOC_Os10g40540,
LOC_Os06g51029, LOC_Os02g29910, LOC_Os03g49750, LOC_Os04g31730, LOC_Os08g20400, LOC_Os05g10360, LOC_Os03g50990, LOC_Os06g01170, LOC_Os02g40170, LOC_Os07g39520, LOC_Os02g40220, LOC_Os07g22390, LOC_Os06g45930, LOC_Os09g18320, LOC_Os07g12650, LOC_Os01g60590, LOC_Os12g33760, LOC_Os03g51200, LOC_Os12g16660, LOC_Os02g36560, LOC_Os05g02970, LOC_Os02g49040, LOC_Os09g31060, LOC_Os02g29480, LOC_Os05g48660,
LOC_Os10g42299, LOC_Os02g05410, LOC_Os03g39598, LOC_Os07g07020, LOC_Os05g18360, LOC_Os02g46640, LOC_Os01g23840, LOC_Os07g07540, LOC_Os01g62360, LOC_Os12g23210, LOC_Os04g58390, LOC_Os03g39960, LOC_Os06g29844, LOC_Os12g05060, LOC_Os07g46470, LOC_Os02g27730, LOC_Os07g11580, LOC_Os02g32380, LOC_Os01g46420, LOC_Os06g07878, LOC_Os01g11960, LOC_Os07g07210, LOC_Os05g12790, LOC_Os01g09950, LOC_Os08g42820,
LOC_Os11g01180, LOC_Os04g54720, LOC_Os03g36460, LOC_Os05g39300, LOC_Os02g50750, LOC_Os03g61610, LOC_Os03g58590, LOC_Os06g23210, AIP1, LOC_Os05g42980, LOC_Os12g35280, LOC_Os10g39690, LOC_Os03g17310, LOC_Os07g05230, LOC_Os04g29410, LOC_Os05g26980, LOC_Os05g43850, LOC_Os02g15630, LOC_Os03g61490, LOC_Os03g09030, LOC_Os09g15430, LOC_Os05g49360, LOC_Os03g45800, LOC_Os01g52470, LOC_Os10g03890,
LOC_Os07g30070, LOC_Os08g38250, LOC_Os01g59070, LOC_Os04g16860, LOC_Os05g29880, LOC_Os09g12300, LOC_Os01g29590, LOC_Os04g30720, LOC_Os04g48310, LOC_Os03g46052, LOC_Os03g21640, LOC_Os04g06670, LOC_Os04g32840, LOC_Os10g40550, LOC_Os04g38240, LOC_Os05g38310, LOC_Os03g06530, LOC_Os10g39730, LOC_Os11g06690, LOC_Os06g09740, LOC_Os08g08760, LOC_Os10g32250, LOC_Os02g55280, LOC_Os01g21060, LOC_Os01g15320,
LOC_Os08g09300, LOC_Os06g04630, LOC_Os09g32430, LOC_Os11g38000, LOC_Os04g43810, LOC_Os08g27310, LOC_Os04g52120, LOC_Os11g34640, LOC_Os03g41380, LOC_Os10g32840, LOC_Os03g05890, LOC_Os12g37600, LOC_Os07g43990, LOC_Os03g24620, LOC_Os03g04560, LOC_Os02g38350, LOC_Os03g38790, LOC_Os10g35810, LOC_Os07g02440, LOC_Os06g03020, LOC_Os05g38030, LOC_Os03g15260, LOC_Os01g56150, LOC_Os03g16718, LOC_Os04g04720,
LOC_Os03g20380, LOC_Os09g27970, LOC_Os08g34570, LOC_Os03g25640, LOC_Os01g56290, LOC_Os05g35000, LOC_Os06g42210, LOC_Os07g46730, LOC_Os05g14070, LOC_Os03g37260, LOC_Os07g33770, LOC_Os10g17590, LOC_Os09g27140, LOC_Os02g06010, LOC_Os03g03650, LOC_Os12g12960, LOC_Os12g40450, LOC_Os04g29970, LOC_Os03g58910, LOC_Os02g51880, LOC_Os05g32850, LOC_Os03g49126, LOC_Os10g13900, LOC_Os03g28250, LOC_Os07g31550,
LOC_Os02g42050, LOC_Os10g29320, LOC_Os06g40220, LOC_Os02g54920, LOC_Os06g09610, LOC_Os07g08890, LOC_Os05g25930, LOC_Os02g26120, LOC_Os12g17020, LOC_Os10g41340, LOC_Os04g36890, LOC_Os11g34470, LOC_Os03g43720, ChrSy.fgenesh.gene.66, LOC_Os08g08860, LOC_Os03g20570, LOC_Os03g38490, LOC_Os07g35335, LOC_Os08g29160, LOC_Os05g39230, LOC_Os06g08980, LOC_Os05g27000, LOC_Os08g21879, LOC_Os10g26480, LOC_Os07g12250,
LOC_Os05g08510, LOC_Os03g61530, LOC_Os06g35910, LOC_Os08g10560, LOC_Os03g15040, LOC_Os12g07900, LOC_Os03g42280, LOC_Os07g44970, LOC_Os07g46640, LOC_Os01g52270, LOC_Os11g21990, LOC_Os01g14580, LOC_Os01g15510, LOC_Os02g30230, LOC_Os07g49080, LOC_Os11g10810, LOC_Os09g27740, LOC_Os02g03340, LOC_Os08g32980, LOC_Os06g31860, LOC_Os09g15590, LOC_Os01g19490, LOC_Os04g52960, LOC_Os01g07260, LOC_Os01g64870,
LOC_Os03g63190, LOC_Os10g21830, LOC_Os10g02960, LOC_Os06g10520, LOC_Os07g47580, LOC_Os01g21970, LOC_Os06g01200, LOC_Os04g03270, LOC_Os06g29310, LOC_Os06g40410, LOC_Os08g24050, LOC_Os01g08760, LOC_Os03g22190, LOC_Os09g09490, LOC_Os06g46940, LOC_Os05g43040, LOC_Os09g12570, LOC_Os07g06390, LOC_Os09g20350, LOC_Os03g12910, LOC_Os04g49940, LOC_Os11g38930, LOC_Os02g47030, LOC_Os06g29830, LOC_Os04g40330,
LOC_Os10g07990, LOC_Os05g41880, LOC_Os01g55720, LOC_Os05g34900, LOC_Os02g55120, LOC_Os01g47970, LOC_Os06g50310, LOC_Os01g49990, LOC_Os01g63100, LOC_Os06g35920, LOC_Os03g51620, LOC_Os01g28150, LOC_Os01g15399, LOC_Os11g26400, LOC_Os05g27670, LOC_Os06g07300, LOC_Os07g04050, LOC_Os03g60210, LOC_Os06g10750, LOC_Os03g38440, LOC_Os10g23320, LOC_Os07g38960, LOC_Os08g17600, LOC_Os05g46240, LOC_Os03g11060,
LOC_Os01g54360, LOC_Os01g06330, LOC_Os02g45480, LOC_Os01g52720, LOC_Os05g13620, LOC_Os11g37480, LOC_Os01g72800, LOC_Os01g23550, LOC_Os11g03120, LOC_Os11g12290, LOC_Os09g28300, LOC_Os11g40249, LOC_Os01g51660, LOC_Os10g37970, LOC_Os07g13270, LOC_Os10g36600, LOC_Os05g26730, LOC_Os03g52730, LOC_Os05g45570, LOC_Os01g20890, LOC_Os05g18274, LOC_Os01g73280, LOC_Os07g36670, LOC_Os08g29750, LOC_Os03g02780,
LOC_Os06g39500, LOC_Os10g40555, LOC_Os01g14340, LOC_Os03g50800, LOC_Os01g33930, LOC_Os05g07300, LOC_Os06g51220, LOC_Os04g02354, LOC_Os05g11780, LOC_Os12g08680, LOC_Os07g28900, LOC_Os12g41850, LOC_Os01g65750, LOC_Os12g23150, LOC_Os02g27740, LOC_Os11g19764, LOC_Os04g33090, LOC_Os02g18400, LOC_Os02g16880, LOC_Os09g20660, LOC_Os03g44159, LOC_Os01g64140, LOC_Os10g01730, LOC_Os04g37690, LOC_Os03g22870
